Porphyrin metabolism - Acinetobacter thermotolerans
KEGG pathway atv00860
Organism: Acinetobacter thermotolerans (Prokaryotes > Bacteria > other Gammaproteobacteria > Acinetobacter)
Genes are placed on KEGG's reference pathway by orthology. The organism may not use every step.
Only part of this genome's gene assignments is listed here.
Class: Metabolism > Metabolism of cofactors and vitamins

[Heme biosynthesis, plants and bacteria, glutamate => heme (module M00121, complete in this genome)]
1. L-Glutamate => L-Glutamyl-tRNA(Glu). tRNA(Glu) + L-Glutamate + ATP <=> L-Glutamyl-tRNA(Glu) + Diphosphate + AMP (R05578, EC 6.1.1.17). Catalysed by glutamyl-tRNA synthetase: gltX (ABEF79_14245).
2. L-Glutamyl-tRNA(Glu) => (S)-4-Amino-5-oxopentanoate. L-Glutamyl-tRNA(Glu) + NADPH + H+ <=> (S)-4-Amino-5-oxopentanoate + tRNA(Glu) + NADP+ (R04109, EC 1.2.1.70). Catalysed by glutamyl-tRNA reductase: hemA (ABEF79_04155).
3. (S)-4-Amino-5-oxopentanoate => 5-Aminolevulinate. 5-Aminolevulinate <=> (S)-4-Amino-5-oxopentanoate (R02272, EC 5.4.3.8). Catalysed by glutamate-1-semialdehyde 2,1-aminomutase: hemL (ABEF79_09790).
4. 5-Aminolevulinate => Porphobilinogen. 2 5-Aminolevulinate <=> Porphobilinogen + 2 H2O (R00036, EC 4.2.1.24). Catalysed by porphobilinogen synthase: hemB (ABEF79_12095).
5. Porphobilinogen => Hydroxymethylbilane. 4 Porphobilinogen + H2O <=> Hydroxymethylbilane + 4 Ammonia (R00084, EC 2.5.1.61). Catalysed by hydroxymethylbilane synthase: hemC (ABEF79_01270).
6. Hydroxymethylbilane => Uroporphyrinogen III. Reaction R03165.
7. Uroporphyrinogen III => Coproporphyrinogen III. Uroporphyrinogen III <=> Coproporphyrinogen III + 4 CO2 (R03197, EC 4.1.1.37). Catalysed by uroporphyrinogen decarboxylase: hemE (ABEF79_10810).
8. Coproporphyrinogen III => Protoporphyrinogen IX. Coproporphyrinogen III + Oxygen <=> Protoporphyrinogen IX + 2 CO2 + 2 H2O (R03220, EC 1.3.3.3). Catalysed by coproporphyrinogen III oxidase: hemF (ABEF79_13820). Alternatively: Coproporphyrinogen III + 2 S-Adenosyl-L-methionine <=> Protoporphyrinogen IX + 2 CO2 + 2 L-Methionine + 2 5'-Deoxyadenosine (R06895, EC 1.3.98.3). Catalysed by oxygen-independent coproporphyrinogen III oxidase: hemN (ABEF79_13815).
9. Protoporphyrinogen IX => Protoporphyrin. Protoporphyrinogen IX + 3 Acceptor <=> Protoporphyrin + 3 Reduced acceptor (R12605, EC 1.3.99.-). Catalysed by protoporphyrinogen IX oxidase: hemJ (ABEF79_12305).
10. Protoporphyrin => Heme. Protoporphyrin + Fe2+ <=> Heme + 2 H+ (R00310, EC 4.98.1.1). Catalysed by protoporphyrin/coproporphyrin ferrochelatase: hemH (ABEF79_01690).

[Siroheme biosynthesis, glutamyl-tRNA => siroheme (module M00846, partly present)]
1. L-Glutamyl-tRNA(Glu) => (S)-4-Amino-5-oxopentanoate. Reaction R04109 (hemA), as in step 2 of module M00121.
2. (S)-4-Amino-5-oxopentanoate => 5-Aminolevulinate. Reaction R02272 (hemL), as in step 3 of module M00121.
3. 5-Aminolevulinate => Porphobilinogen. Reaction R00036 (hemB), as in step 4 of module M00121.
4. Porphobilinogen => Hydroxymethylbilane. Reaction R00084 (hemC), as in step 5 of module M00121.
5. Hydroxymethylbilane => Uroporphyrinogen III. Reaction R03165.
6. Uroporphyrinogen III => Precorrin 2. 2 S-Adenosyl-L-methionine + Uroporphyrinogen III <=> 2 S-Adenosyl-L-homocysteine + Precorrin 2 (R03194, EC 2.1.1.107). Catalysed by uroporphyrin-III C-methyltransferase / precorrin-2 dehydrogenase / sirohydrochlorin ferrochelatase: cysG (ABEF79_03990).
7. Precorrin 2 => Sirohydrochlorin. Precorrin 2 + NAD+ <=> Sirohydrochlorin + NADH + H+ (R03947, EC 1.3.1.76). Catalysed by uroporphyrin-III C-methyltransferase / precorrin-2 dehydrogenase / sirohydrochlorin ferrochelatase: cysG.
8. Sirohydrochlorin => Siroheme. Siroheme + 2 H+ <=> Fe2+ + Sirohydrochlorin (R02864, EC 4.99.1.4). Catalysed by uroporphyrin-III C-methyltransferase / precorrin-2 dehydrogenase / sirohydrochlorin ferrochelatase: cysG.

[Further reactions]
- Coproporphyrin III => Fe-coproporphyrin III. Fe-coproporphyrin III + 2 H+ <=> Coproporphyrin III + Fe2+ (R11329, EC 4.99.1.9). Catalysed by protoporphyrin/coproporphyrin ferrochelatase: hemH.
- Uroporphyrinogen I => Coproporphyrinogen I. Uroporphyrinogen I <=> Coproporphyrinogen I + 4 CO2 (R04972, EC 4.1.1.37). Catalysed by uroporphyrinogen decarboxylase: hemE.
- Fe2+ => Fe3+. Oxygen + 4 Fe2+ + 4 H+ <=> 4 Fe3+ + 2 H2O (R00078, EC 1.16.3.1). Catalysed by bacterioferritin: bfr (ABEF79_12410), bfr (ABEF79_14100).
- Heme => Heme O. Heme + H2O + trans,trans-Farnesyl diphosphate <=> Heme O + Diphosphate (R07411, EC 2.5.1.141). Catalysed by heme o synthase: cyoE (ABEF79_06690).

[Modules complete in this genome]
- Heme biosynthesis, plants and bacteria, glutamate => heme (M00121)
